Pantothenate and CoA biosynthesis in Roseobacter sp. SK209-2-6
Subsystem of E_coli_KTE31_388739.3_draft (MGXlab/DNNGIOR), a genome-scale metabolic model of Roseobacter sp. SK209-2-6. It holds 12 reactions and 8 genes.
The model file names no subsystems; reactions are grouped by the subsystem or pathway that their identifiers have in BiGG, VMH, KEGG or MetaCyc, so a group may be only a fragment of its pathway.

1. CoA:apo-[acyl-carrier-protein] pantetheinephosphotransferase, EC 2.7.8.-, 2.7.8.7
   apo-ACP + CoA ⇌ Adenosine 3-5-bisphosphate + ACP  (cytosol)
   Genes: fig|388739.3.peg.2836

2. ATP:pantothenate 4'-phosphotransferase, EC 2.7.1.33
   PAN + ATP → ADP + H+ + 4-phosphopantothenate  (cytosol)
   Genes: fig|388739.3.peg.3491

3. (R)-4'-Phosphopantothenate:L-cysteine ligase, EC 6.3.2.5
   CTP + 4-phosphopantothenate + L-Cysteine → (R)-4'-Phosphopantothenoyl-L-cysteine + PPi + CMP + 2 H+  (cytosol)
   Genes: fig|388739.3.peg.2264

4. N-[(R)-4'-Phosphopantothenoyl]-L-cysteine carboxy-lyase, EC 4.1.1.36
   H+ + (R)-4'-Phosphopantothenoyl-L-cysteine → CO2 + Phosphopantetheine  (cytosol)
   Genes: fig|388739.3.peg.2264

5. ATP:pantetheine-4'-phosphate adenylyltransferase, EC 2.7.7.3
   Phosphopantetheine + ATP → PPi + Dephospho-CoA  (cytosol)
   Genes: fig|388739.3.peg.1091

6. ATP:dephospho-CoA 3'-phosphotransferase, EC 2.7.1.24
   Dephospho-CoA + ATP → ADP + CoA + H+  (cytosol)
   Genes: fig|388739.3.peg.1644

7. (R)-4'-Phosphopantothenate:L-cysteine ligase, EC 6.3.2.5, 6.3.2.51
   ATP + L-Cysteine + 4-phosphopantothenate → PPi + AMP + 2 H+ + (R)-4'-Phosphopantothenoyl-L-cysteine  (cytosol)
   Genes: fig|388739.3.peg.2264

8. ATP:pantothenate 4'-phosphotransferase, EC 2.7.1.33
   N-Pantothenoylcysteine + ATP → ADP + H+ + (R)-4'-Phosphopantothenoyl-L-cysteine  (cytosol)
   Genes: fig|388739.3.peg.3491

9. ATP:pantothenate 4'-phosphotransferase, EC 2.7.1.33, 2.7.1.34
   Pantetheine + ATP → ADP + H+ + Phosphopantetheine  (cytosol)
   Genes: fig|388739.3.peg.3491

10. 2,3-Dihydroxy-3-methylbutanoate:NADP+ oxidoreductase (isomerizing), EC 1.1.1.86
   ALCTT + NADPH + H+ ⇌ NADP + 2,3-Dihydroxy-isovalerate  (cytosol)
   Genes: fig|388739.3.peg.486

11. 2,3-Dihydroxy-3-methylbutanoate hydro-lyase, EC 4.2.1.9
   2,3-Dihydroxy-isovalerate → 3-Methyl-2-oxobutanoate + H2O  (cytosol)
   Genes: fig|388739.3.peg.3916

12. 5,10-Methylenetetrahydrofolate:3-methyl-2-oxobutanoate hydroxymethyltransferase, EC 2.1.2.11
   H2O + 3-Methyl-2-oxobutanoate + 5-10-Methylenetetrahydrofolate ⇌ 2-Dehydropantoate + Tetrahydrofolate  (cytosol)
   Genes: fig|388739.3.peg.4049